Hexose metabolism in Kribbella flavida DSM 17836

Class: Carbohydrate metabolism. Proteins placed by automatic annotation (unreviewed entries).

Member: aldose 1-epimerase (EC 5.1.3.3). Genes: Kfla_6341 (D2PWW3)
  alpha-D-glucose = beta-D-glucose [RHEA:10264]
